FAD biosynthesis in Tenuifilum thalassicum

Class: Cofactor biosynthesis. Proteins placed by automatic annotation (unreviewed entries).

Sub-pathway: FAD from FMN
Step 1 of 1: FAD synthase (EC 2.7.7.2); riboflavin kinase (EC 2.7.1.26). Genes: FHG85_03035 (A0A7D4BDE8), FHG85_08305 (A0A7D4C9J4)
  FMN + ATP + H(+) = FAD + diphosphate [RHEA:17237]
  riboflavin + ATP = FMN + ADP + H(+) [RHEA:14357]
